A KEGG organism pathway
Organism: Deinococcus radiopugnans (Prokaryotes > Bacteria > Deinococcota > Deinococcus)
Derived from the reference map by orthology, which does not show that the pathway is active here.

Reactions
- Thiamine => Thiamin diphosphate. ATP + Thiamine <=> AMP + Thiamin diphosphate (R00619, EC 2.7.6.2). Catalysed by thiamine pyrophosphokinase: QR90_00930.
- Thiamin diphosphate => Thiamin triphosphate. Thiamin diphosphate + ADP <=> Thiamin triphosphate + AMP (R11319, EC 2.7.4.3). Catalysed by adenylate kinase: QR90_05555.
- D-Glyceraldehyde 3-phosphate + Pyruvate => 1-Deoxy-D-xylulose 5-phosphate. Pyruvate + D-Glyceraldehyde 3-phosphate <=> 1-Deoxy-D-xylulose 5-phosphate + CO2 (R05636, EC 2.2.1.7). Catalysed by 1-deoxy-D-xylulose-5-phosphate synthase: QR90_03265.
- [Enzyme]-cysteine + L-Cysteine => [Enzyme]-S-sulfanylcysteine. [Enzyme]-cysteine + L-Cysteine <=> [Enzyme]-S-sulfanylcysteine + L-Alanine (R07460, EC 2.8.1.7). Catalysed by cysteine desulfurase: QR90_07730.

The pathway described above: Thiamine metabolism - Deinococcus radiopugnans
KEGG pathway dsw00730
Class: Metabolism > Metabolism of cofactors and vitamins
